Pathway: Ribosome - Carassius gibelio (silver crucian carp) (part 9 of 25)
KEGG pathway cgib03010
Organism: Carassius gibelio (silver crucian carp) (Eukaryotes > Animals > Fishes > Cypriniformes)
Derived from the reference map by orthology, which does not show that the pathway is active here.

## Genes
  127993787: 5S ribosomal RNA [K01981]
  127993788: 5S ribosomal RNA [K01981]
  127993789: 5S ribosomal RNA [K01981]
  127993790: 5S ribosomal RNA [K01981]
  127993791: 5S ribosomal RNA [K01981]
  127993792: 5S ribosomal RNA [K01981]
  127993793: 5S ribosomal RNA [K01981]
  127993794: 5S ribosomal RNA [K01981]
  127993796: 5S ribosomal RNA [K01981]
  127993797: 5S ribosomal RNA [K01981]
  127993798: 5S ribosomal RNA [K01981]
  127993799: 5S ribosomal RNA [K01981]
  127993800: 5S ribosomal RNA [K01981]
  127993801: 5S ribosomal RNA [K01981]
  127993802: 5S ribosomal RNA [K01981]
  127993803: 5S ribosomal RNA [K01981]
  127993804: 5S ribosomal RNA [K01981]
  127993805: 5S ribosomal RNA [K01981]
  127993806: 5S ribosomal RNA [K01981]
  127993807: 5S ribosomal RNA [K01981]
  127993808: 5S ribosomal RNA [K01981]
  127993809: 5S ribosomal RNA [K01981]
  127993810: 5S ribosomal RNA [K01981]
  127993812: 5S ribosomal RNA [K01981]
  127993813: 5S ribosomal RNA [K01981]
  127993814: 5S ribosomal RNA [K01981]
  127993815: 5S ribosomal RNA [K01981]
  127993816: 5S ribosomal RNA [K01981]
  127993817: 5S ribosomal RNA [K01981]
  127993818: 5S ribosomal RNA [K01981]
  127993819: 5S ribosomal RNA [K01981]
  127993820: 5S ribosomal RNA [K01981]
  127993821: 5S ribosomal RNA [K01981]
  127993822: 5S ribosomal RNA [K01981]
  127993823: 5S ribosomal RNA [K01981]
  127993824: 5S ribosomal RNA [K01981]
  127993825: 5S ribosomal RNA [K01981]
  127993826: 5S ribosomal RNA [K01981]
  127993827: 5S ribosomal RNA [K01981]
  127993828: 5S ribosomal RNA [K01981]
  127993829: 5S ribosomal RNA [K01981]
  127993830: 5S ribosomal RNA [K01981]
  127993831: 5S ribosomal RNA [K01981]
  127993833: 5S ribosomal RNA [K01981]
  127993834: 5S ribosomal RNA [K01981]
  127993835: 5S ribosomal RNA [K01981]
  127993836: 5S ribosomal RNA [K01981]
  127993837: 5S ribosomal RNA [K01981]
  127993838: 5S ribosomal RNA [K01981]
  127993839: 5S ribosomal RNA [K01981]
  127993840: 5S ribosomal RNA [K01981]
  127993841: 5S ribosomal RNA [K01981]
  127993842: 5S ribosomal RNA [K01981]
  127993843: 5S ribosomal RNA [K01981]
  127993844: 5S ribosomal RNA [K01981]
  127993845: 5S ribosomal RNA [K01981]
  127993846: 5S ribosomal RNA [K01981]
  127993847: 5S ribosomal RNA [K01981]
  127993849: 5S ribosomal RNA [K01981]
  127993850: 5S ribosomal RNA [K01981]
  127993851: 5S ribosomal RNA [K01981]
  127993852: 5S ribosomal RNA [K01981]
  127993853: 5S ribosomal RNA [K01981]
  127993854: 5S ribosomal RNA [K01981]
  127993855: 5S ribosomal RNA [K01981]
  127993856: 5S ribosomal RNA [K01981]
  127993857: 5S ribosomal RNA [K01981]
  127993858: 5S ribosomal RNA [K01981]
  127993859: 5S ribosomal RNA [K01981]
  127993860: 5S ribosomal RNA [K01981]
  127993861: 5S ribosomal RNA [K01981]
  127993862: 5S ribosomal RNA [K01981]
  127993863: 5S ribosomal RNA [K01981]
  127993865: 5S ribosomal RNA [K01981]
  127993866: 5S ribosomal RNA [K01981]
  127993867: 5S ribosomal RNA [K01981]
  127993868: 5S ribosomal RNA [K01981]
  127993869: 5S ribosomal RNA [K01981]
  127993870: 5S ribosomal RNA [K01981]
  127993871: 5S ribosomal RNA [K01981]
  127993872: 5S ribosomal RNA [K01981]
  127993873: 5S ribosomal RNA [K01981]
  127993874: 5S ribosomal RNA [K01981]
  127993875: 5S ribosomal RNA [K01981]
  127993876: 5S ribosomal RNA [K01981]
  127993877: 5S ribosomal RNA [K01981]
  127993878: 5S ribosomal RNA [K01981]
  127993879: 5S ribosomal RNA [K01981]
  127993881: 5S ribosomal RNA [K01981]
  127993882: 5S ribosomal RNA [K01981]
  127993883: 5S ribosomal RNA [K01981]
  127993884: 5S ribosomal RNA [K01981]
  127993885: 5S ribosomal RNA [K01981]
  127993886: 5S ribosomal RNA [K01981]
  127993887: 5S ribosomal RNA [K01981]
  127993888: 5S ribosomal RNA [K01981]
  127993889: 5S ribosomal RNA [K01981]
  127993890: 5S ribosomal RNA [K01981]
  127993891: 5S ribosomal RNA [K01981]
  127993892: 5S ribosomal RNA [K01981]
  127993893: 5S ribosomal RNA [K01981]
  127993894: 5S ribosomal RNA [K01981]
  127993895: 5S ribosomal RNA [K01981]
  127993897: 5S ribosomal RNA [K01981]
  127993898: 5S ribosomal RNA [K01981]
  127993899: 5S ribosomal RNA [K01981]
  127993900: 5S ribosomal RNA [K01981]
  127993901: 5S ribosomal RNA [K01981]
  127993902: 5S ribosomal RNA [K01981]
  127993903: 5S ribosomal RNA [K01981]
  127993904: 5S ribosomal RNA [K01981]
  127993905: 5S ribosomal RNA [K01981]
  127993906: 5S ribosomal RNA [K01981]
  127993908: 5S ribosomal RNA [K01981]
  127993909: 5S ribosomal RNA [K01981]
  127993910: 5S ribosomal RNA [K01981]
  127993911: 5S ribosomal RNA [K01981]
  127993912: 5S ribosomal RNA [K01981]
  127993913: 5S ribosomal RNA [K01981]
  127993914: 5S ribosomal RNA [K01981]
  127993915: 5S ribosomal RNA [K01981]
  127993916: 5S ribosomal RNA [K01981]
  127993917: 5S ribosomal RNA [K01981]
  127993918: 5S ribosomal RNA [K01981]
  127993919: 5S ribosomal RNA [K01981]
  127993920: 5S ribosomal RNA [K01981]
  127993921: 5S ribosomal RNA [K01981]
  127993922: 5S ribosomal RNA [K01981]
  127993924: 5S ribosomal RNA [K01981]
  127993925: 5S ribosomal RNA [K01981]
  127993926: 5S ribosomal RNA [K01981]
  127993927: 5S ribosomal RNA [K01981]
  127993928: 5S ribosomal RNA [K01981]
  127993929: 5S ribosomal RNA [K01981]
  127993930: 5S ribosomal RNA [K01981]
  127993931: 5S ribosomal RNA [K01981]
  127993932: 5S ribosomal RNA [K01981]
  127993933: 5S ribosomal RNA [K01981]
  127993934: 5S ribosomal RNA [K01981]
  127993935: 5S ribosomal RNA [K01981]
  127993936: 5S ribosomal RNA [K01981]
  127993937: 5S ribosomal RNA [K01981]
  127993938: 5S ribosomal RNA [K01981]
  127993940: 5S ribosomal RNA [K01981]
  127993941: 5S ribosomal RNA [K01981]
  127993942: 5S ribosomal RNA [K01981]
  127993943: 5S ribosomal RNA [K01981]
  127993944: 5S ribosomal RNA [K01981]
  127993945: 5S ribosomal RNA [K01981]
  127993946: 5S ribosomal RNA [K01981]
  127993947: 5S ribosomal RNA [K01981]
  127993948: 5S ribosomal RNA [K01981]
  127993949: 5S ribosomal RNA [K01981]
  127993950: 5S ribosomal RNA [K01981]
  127993951: 5S ribosomal RNA [K01981]
  127993952: 5S ribosomal RNA [K01981]
  127993953: 5S ribosomal RNA [K01981]
  127993954: 5S ribosomal RNA [K01981]
  127993955: 5S ribosomal RNA [K01981]
  127993956: 5S ribosomal RNA [K01981]
  127993957: 5S ribosomal RNA [K01981]
  127993958: 5S ribosomal RNA [K01981]
  127993959: 5S ribosomal RNA [K01981]
  127993960: 5S ribosomal RNA [K01981]
  127993961: 5S ribosomal RNA [K01981]
  127993962: 5S ribosomal RNA [K01981]
  127993963: 5S ribosomal RNA [K01981]
  127993964: 5S ribosomal RNA [K01981]
  127993966: 5S ribosomal RNA [K01981]
  127993967: 5S ribosomal RNA [K01981]
  127993968: 5S ribosomal RNA [K01981]
  127993969: 5S ribosomal RNA [K01981]
  127993970: 5S ribosomal RNA [K01981]
  127993971: 5S ribosomal RNA [K01981]
  127993972: 5S ribosomal RNA [K01981]
  127993973: 5S ribosomal RNA [K01981]
  127993974: 5S ribosomal RNA [K01981]
  127993975: 5S ribosomal RNA [K01981]
  127993976: 5S ribosomal RNA [K01981]
  127993977: 5S ribosomal RNA [K01981]
  127993978: 5S ribosomal RNA [K01981]
  127993979: 5S ribosomal RNA [K01981]
  127993980: 5S ribosomal RNA [K01981]
  127993982: 5S ribosomal RNA [K01981]
  127993983: 5S ribosomal RNA [K01981]
  127993984: 5S ribosomal RNA [K01981]
  127993985: 5S ribosomal RNA [K01981]
  127993986: 5S ribosomal RNA [K01981]
  127993987: 5S ribosomal RNA [K01981]
  127993988: 5S ribosomal RNA [K01981]
  127993989: 5S ribosomal RNA [K01981]
  127993990: 5S ribosomal RNA [K01981]
  127993991: 5S ribosomal RNA [K01981]
  127993994: 5S ribosomal RNA [K01981]
  127993995: 5S ribosomal RNA [K01981]
  127993996: 5S ribosomal RNA [K01981]
  127993997: 5S ribosomal RNA [K01981]
  127993998: 5S ribosomal RNA [K01981]
  127993999: 5S ribosomal RNA [K01981]
  127994000: 5S ribosomal RNA [K01981]
  127994001: 5S ribosomal RNA [K01981]
  127994002: 5S ribosomal RNA [K01981]
  127994003: 5S ribosomal RNA [K01981]
  127994004: 5S ribosomal RNA [K01981]
  127994005: 5S ribosomal RNA [K01981]
  127994006: 5S ribosomal RNA [K01981]
  127994007: 5S ribosomal RNA [K01981]
  127994008: 5S ribosomal RNA [K01981]
  127994010: 5S ribosomal RNA [K01981]
  127994011: 5S ribosomal RNA [K01981]
  127994012: 5S ribosomal RNA [K01981]
  127994013: 5S ribosomal RNA [K01981]
  127994014: 5S ribosomal RNA [K01981]
  127994015: 5S ribosomal RNA [K01981]
  127994016: 5S ribosomal RNA [K01981]
  127994017: 5S ribosomal RNA [K01981]
  127994018: 5S ribosomal RNA [K01981]
  127994019: 5S ribosomal RNA [K01981]
  127994020: 5S ribosomal RNA [K01981]
  127994021: 5S ribosomal RNA [K01981]
  127994022: 5S ribosomal RNA [K01981]
  127994023: 5S ribosomal RNA [K01981]
  127994024: 5S ribosomal RNA [K01981]
  127994025: 5S ribosomal RNA [K01981]
  127994026: 5S ribosomal RNA [K01981]
  127994027: 5S ribosomal RNA [K01981]
  127994028: 5S ribosomal RNA [K01981]
  127994029: 5S ribosomal RNA [K01981]
  127994030: 5S ribosomal RNA [K01981]
  127994031: 5S ribosomal RNA [K01981]
  127994032: 5S ribosomal RNA [K01981]
  127994033: 5S ribosomal RNA [K01981]
  127994034: 5S ribosomal RNA [K01981]
  127994035: 5S ribosomal RNA [K01981]
  127994036: 5S ribosomal RNA [K01981]
  127994037: 5S ribosomal RNA [K01981]
  127994038: 5S ribosomal RNA [K01981]
  127994039: 5S ribosomal RNA [K01981]
  127994040: 5S ribosomal RNA [K01981]
  127994041: 5S ribosomal RNA [K01981]
  127994042: 5S ribosomal RNA [K01981]
  127994043: 5S ribosomal RNA [K01981]
  127994044: 5S ribosomal RNA [K01981]
  127994045: 5S ribosomal RNA [K01981]
  127994046: 5S ribosomal RNA [K01981]
  127994047: 5S ribosomal RNA [K01981]
  127994048: 5S ribosomal RNA [K01981]
  127994049: 5S ribosomal RNA [K01981]
  127994050: 5S ribosomal RNA [K01981]
  127994051: 5S ribosomal RNA [K01981]
  127994052: 5S ribosomal RNA [K01981]
  127994053: 5S ribosomal RNA [K01981]
  127994054: 5S ribosomal RNA [K01981]
  127994055: 5S ribosomal RNA [K01981]
  127994056: 5S ribosomal RNA [K01981]
  127994057: 5S ribosomal RNA [K01981]
  127994058: 5S ribosomal RNA [K01981]
  127994059: 5S ribosomal RNA [K01981]
  127994060: 5S ribosomal RNA [K01981]
  127994061: 5S ribosomal RNA [K01981]
  127994062: 5S ribosomal RNA [K01981]
  127994063: 5S ribosomal RNA [K01981]
  127994064: 5S ribosomal RNA [K01981]
  127994065: 5S ribosomal RNA [K01981]
  127994066: 5S ribosomal RNA [K01981]
  127994067: 5S ribosomal RNA [K01981]
  127994068: 5S ribosomal RNA [K01981]
  127994069: 5S ribosomal RNA [K01981]
  127994070: 5S ribosomal RNA [K01981]
  127994071: 5S ribosomal RNA [K01981]
  127994072: 5S ribosomal RNA [K01981]
  127994073: 5S ribosomal RNA [K01981]
  127994074: 5S ribosomal RNA [K01981]
  127994075: 5S ribosomal RNA [K01981]
  127994076: 5S ribosomal RNA [K01981]
  127994077: 5S ribosomal RNA [K01981]
  127994078: 5S ribosomal RNA [K01981]
  127994079: 5S ribosomal RNA [K01981]
  127994080: 5S ribosomal RNA [K01981]
  127994081: 5S ribosomal RNA [K01981]
  127994082: 5S ribosomal RNA [K01981]
  127994083: 5S ribosomal RNA [K01981]
  127994084: 5S ribosomal RNA [K01981]
  127994085: 5S ribosomal RNA [K01981]
  127994086: 5S ribosomal RNA [K01981]
  127994087: 5S ribosomal RNA [K01981]
  127994088: 5S ribosomal RNA [K01981]
  127994089: 5S ribosomal RNA [K01981]
  127994090: 5S ribosomal RNA [K01981]
  127994091: 5S ribosomal RNA [K01981]
  127994092: 5S ribosomal RNA [K01981]
  127994093: 5S ribosomal RNA [K01981]
  127994094: 5S ribosomal RNA [K01981]
  127994095: 5S ribosomal RNA [K01981]
  127994096: 5S ribosomal RNA [K01981]
  127994097: 5S ribosomal RNA [K01981]
  127994098: 5S ribosomal RNA [K01981]
  127994099: 5S ribosomal RNA [K01981]
  127994100: 5S ribosomal RNA [K01981]
  127994101: 5S ribosomal RNA [K01981]
  127994102: 5S ribosomal RNA [K01981]
  127994103: 5S ribosomal RNA [K01981]
  127994104: 5S ribosomal RNA [K01981]
  127994106: 5S ribosomal RNA [K01981]
  127994107: 5S ribosomal RNA [K01981]
  127994108: 5S ribosomal RNA [K01981]
  127994109: 5S ribosomal RNA [K01981]
  127994110: 5S ribosomal RNA [K01981]
  127994111: 5S ribosomal RNA [K01981]
  127994112: 5S ribosomal RNA [K01981]
  127994113: 5S ribosomal RNA [K01981]
  127994114: 5S ribosomal RNA [K01981]
  127994115: 5S ribosomal RNA [K01981]
  127994116: 5S ribosomal RNA [K01981]
  127994117: 5S ribosomal RNA [K01981]
  127994118: 5S ribosomal RNA [K01981]
  127994119: 5S ribosomal RNA [K01981]
  127994120: 5S ribosomal RNA [K01981]
  127994121: 5S ribosomal RNA [K01981]
  127994122: 5S ribosomal RNA [K01981]
  127994123: 5S ribosomal RNA [K01981]
  127994124: 5S ribosomal RNA [K01981]
  127994125: 5S ribosomal RNA [K01981]
  127994126: 5S ribosomal RNA [K01981]
  127994127: 5S ribosomal RNA [K01981]
  127994128: 5S ribosomal RNA [K01981]
  127994129: 5S ribosomal RNA [K01981]
  127994130: 5S ribosomal RNA [K01981]
  127994132: 5S ribosomal RNA [K01981]
  127994133: 5S ribosomal RNA [K01981]
  127994134: 5S ribosomal RNA [K01981]
  127994135: 5S ribosomal RNA [K01981]
  127994136: 5S ribosomal RNA [K01981]
  127994137: 5S ribosomal RNA [K01981]
  127994138: 5S ribosomal RNA [K01981]
  127994139: 5S ribosomal RNA [K01981]
  127994140: 5S ribosomal RNA [K01981]
  127994141: 5S ribosomal RNA [K01981]
  127994142: 5S ribosomal RNA [K01981]
  127994143: 5S ribosomal RNA [K01981]
  127994144: 5S ribosomal RNA [K01981]
  127994145: 5S ribosomal RNA [K01981]
  127994146: 5S ribosomal RNA [K01981]
  127994148: 5S ribosomal RNA [K01981]
  127994149: 5S ribosomal RNA [K01981]
  127994150: 5S ribosomal RNA [K01981]
  127994151: 5S ribosomal RNA [K01981]
  127994152: 5S ribosomal RNA [K01981]
  127994153: 5S ribosomal RNA [K01981]
  127994154: 5S ribosomal RNA [K01981]
  127994155: 5S ribosomal RNA [K01981]
  127994156: 5S ribosomal RNA [K01981]
  127994157: 5S ribosomal RNA [K01981]
  127994159: 5S ribosomal RNA [K01981]
  127994160: 5S ribosomal RNA [K01981]
  127994161: 5S ribosomal RNA [K01981]
  127994162: 5S ribosomal RNA [K01981]
  127994163: 5S ribosomal RNA [K01981]
  127994164: 5S ribosomal RNA [K01981]
  127994165: 5S ribosomal RNA [K01981]
  127994166: 5S ribosomal RNA [K01981]
  127994167: 5S ribosomal RNA [K01981]
  127994168: 5S ribosomal RNA [K01981]
  127994169: 5S ribosomal RNA [K01981]
  127994170: 5S ribosomal RNA [K01981]
  127994171: 5S ribosomal RNA [K01981]
  127994172: 5S ribosomal RNA [K01981]
  127994173: 5S ribosomal RNA [K01981]
  127994175: 5S ribosomal RNA [K01981]
  127994176: 5S ribosomal RNA [K01981]
  127994177: 5S ribosomal RNA [K01981]
  127994178: 5S ribosomal RNA [K01981]
  127994179: 5S ribosomal RNA [K01981]
  127994180: 5S ribosomal RNA [K01981]
  127994181: 5S ribosomal RNA [K01981]
  127994182: 5S ribosomal RNA [K01981]
  127994183: 5S ribosomal RNA [K01981]
  127994184: 5S ribosomal RNA [K01981]
  127994185: 5S ribosomal RNA [K01981]
  127994186: 5S ribosomal RNA [K01981]
  127994187: 5S ribosomal RNA [K01981]
  127994188: 5S ribosomal RNA [K01981]
  127994189: 5S ribosomal RNA [K01981]
  127994191: 5S ribosomal RNA [K01981]
  127994192: 5S ribosomal RNA [K01981]
  127994193: 5S ribosomal RNA [K01981]
  127994194: 5S ribosomal RNA [K01981]
  127994195: 5S ribosomal RNA [K01981]
  127994196: 5S ribosomal RNA [K01981]
  127994197: 5S ribosomal RNA [K01981]
  127994198: 5S ribosomal RNA [K01981]
  127994199: 5S ribosomal RNA [K01981]
  127994200: 5S ribosomal RNA [K01981]
  127994201: 5S ribosomal RNA [K01981]
  127994202: 5S ribosomal RNA [K01981]
  127994203: 5S ribosomal RNA [K01981]
  127994204: 5S ribosomal RNA [K01981]
  127994205: 5S ribosomal RNA [K01981]
  127994206: 5S ribosomal RNA [K01981]
  127994207: 5S ribosomal RNA [K01981]
  127994208: 5S ribosomal RNA [K01981]
  127994209: 5S ribosomal RNA [K01981]
  127994210: 5S ribosomal RNA [K01981]
  127994211: 5S ribosomal RNA [K01981]
  127994212: 5S ribosomal RNA [K01981]
  127994213: 5S ribosomal RNA [K01981]
  127994214: 5S ribosomal RNA [K01981]
  127994215: 5S ribosomal RNA [K01981]
  127994216: 5S ribosomal RNA [K01981]
  127994217: 5S ribosomal RNA [K01981]
  127994218: 5S ribosomal RNA [K01981]
  127994219: 5S ribosomal RNA [K01981]
  127994220: 5S ribosomal RNA [K01981]
  127994221: 5S ribosomal RNA [K01981]
  127994222: 5S ribosomal RNA [K01981]
  127994223: 5S ribosomal RNA [K01981]
  127994224: 5S ribosomal RNA [K01981]
  127994225: 5S ribosomal RNA [K01981]
  127994227: 5S ribosomal RNA [K01981]
  127994228: 5S ribosomal RNA [K01981]
  127994229: 5S ribosomal RNA [K01981]
  127994230: 5S ribosomal RNA [K01981]
  127994231: 5S ribosomal RNA [K01981]
  127994232: 5S ribosomal RNA [K01981]
  127994233: 5S ribosomal RNA [K01981]
  127994234: 5S ribosomal RNA [K01981]
  127994235: 5S ribosomal RNA [K01981]
  127994236: 5S ribosomal RNA [K01981]
  127994237: 5S ribosomal RNA [K01981]
  127994238: 5S ribosomal RNA [K01981]
  127994239: 5S ribosomal RNA [K01981]
  127994240: 5S ribosomal RNA [K01981]
  127994241: 5S ribosomal RNA [K01981]
  127994243: 5S ribosomal RNA [K01981]
  127994244: 5S ribosomal RNA [K01981]
  127994245: 5S ribosomal RNA [K01981]
  127994246: 5S ribosomal RNA [K01981]
  127994247: 5S ribosomal RNA [K01981]
  127994248: 5S ribosomal RNA [K01981]
  127994249: 5S ribosomal RNA [K01981]
  127994250: 5S ribosomal RNA [K01981]
  127994251: 5S ribosomal RNA [K01981]
  127994252: 5S ribosomal RNA [K01981]
  127994253: 5S ribosomal RNA [K01981]
  127994254: 5S ribosomal RNA [K01981]
  127994255: 5S ribosomal RNA [K01981]
  127994256: 5S ribosomal RNA [K01981]
  127994257: 5S ribosomal RNA [K01981]
  127994258: 5S ribosomal RNA [K01981]
  127994259: 5S ribosomal RNA [K01981]
  127994260: 5S ribosomal RNA [K01981]
  127994261: 5S ribosomal RNA [K01981]
  127994262: 5S ribosomal RNA [K01981]
  127994263: 5S ribosomal RNA [K01981]
  127994264: 5S ribosomal RNA [K01981]
  127994265: 5S ribosomal RNA [K01981]
  127994266: 5S ribosomal RNA [K01981]
  127994267: 5S ribosomal RNA [K01981]
  127994268: 5S ribosomal RNA [K01981]
  127994269: 5S ribosomal RNA [K01981]
  127994270: 5S ribosomal RNA [K01981]
  127994271: 5S ribosomal RNA [K01981]
  127994272: 5S ribosomal RNA [K01981]
  127994273: 5S ribosomal RNA [K01981]
  127994274: 5S ribosomal RNA [K01981]
  127994275: 5S ribosomal RNA [K01981]
  127994276: 5S ribosomal RNA [K01981]
  127994277: 5S ribosomal RNA [K01981]
  127994278: 5S ribosomal RNA [K01981]
  127994279: 5S ribosomal RNA [K01981]
  127994280: 5S ribosomal RNA [K01981]
  127994281: 5S ribosomal RNA [K01981]
  127994282: 5S ribosomal RNA [K01981]
  127994283: 5S ribosomal RNA [K01981]
  127994284: 5S ribosomal RNA [K01981]
  127994285: 5S ribosomal RNA [K01981]
  127994286: 5S ribosomal RNA [K01981]
  127994287: 5S ribosomal RNA [K01981]
  127994288: 5S ribosomal RNA [K01981]
  127994289: 5S ribosomal RNA [K01981]
  127994290: 5S ribosomal RNA [K01981]
  127994291: 5S ribosomal RNA [K01981]
  127994292: 5S ribosomal RNA [K01981]
  127994293: 5S ribosomal RNA [K01981]
  127994294: 5S ribosomal RNA [K01981]
  127994295: 5S ribosomal RNA [K01981]
  127994296: 5S ribosomal RNA [K01981]
  127994297: 5S ribosomal RNA [K01981]
  127994298: 5S ribosomal RNA [K01981]
  127994299: 5S ribosomal RNA [K01981]
  127994300: 5S ribosomal RNA [K01981]
  127994301: 5S ribosomal RNA [K01981]
  127994302: 5S ribosomal RNA [K01981]
  127994303: 5S ribosomal RNA [K01981]
  127994304: 5S ribosomal RNA [K01981]
  127994305: 5S ribosomal RNA [K01981]
  127994306: 5S ribosomal RNA [K01981]
  127994307: 5S ribosomal RNA [K01981]
  127994308: 5S ribosomal RNA [K01981]
  127994309: 5S ribosomal RNA [K01981]
  127994310: 5S ribosomal RNA [K01981]
  127994311: 5S ribosomal RNA [K01981]
  127994312: 5S ribosomal RNA [K01981]
  127994313: 5S ribosomal RNA [K01981]
  127994314: 5S ribosomal RNA [K01981]
  127994315: 5S ribosomal RNA [K01981]
  127994316: 5S ribosomal RNA [K01981]
  127994317: 5S ribosomal RNA [K01981]
  127994318: 5S ribosomal RNA [K01981]
  127994319: 5S ribosomal RNA [K01981]
  127994320: 5S ribosomal RNA [K01981]
  127994321: 5S ribosomal RNA [K01981]
  127994322: 5S ribosomal RNA [K01981]
  127994323: 5S ribosomal RNA [K01981]
  127994324: 5S ribosomal RNA [K01981]
  127994325: 5S ribosomal RNA [K01981]
  127994326: 5S ribosomal RNA [K01981]
  127994327: 5S ribosomal RNA [K01981]
  127994328: 5S ribosomal RNA [K01981]
  127994329: 5S ribosomal RNA [K01981]
  127994330: 5S ribosomal RNA [K01981]
  127994331: 5S ribosomal RNA [K01981]
  127994332: 5S ribosomal RNA [K01981]
  127994333: 5S ribosomal RNA [K01981]
  127994334: 5S ribosomal RNA [K01981]
  127994335: 5S ribosomal RNA [K01981]
  127994336: 5S ribosomal RNA [K01981]
  127994337: 5S ribosomal RNA [K01981]
  127994338: 5S ribosomal RNA [K01981]
  127994339: 5S ribosomal RNA [K01981]
  127994340: 5S ribosomal RNA [K01981]
  127994341: 5S ribosomal RNA [K01981]
  127994342: 5S ribosomal RNA [K01981]
  127994343: 5S ribosomal RNA [K01981]
  127994344: 5S ribosomal RNA [K01981]
  127994345: 5S ribosomal RNA [K01981]
  127994346: 5S ribosomal RNA [K01981]
  127994347: 5S ribosomal RNA [K01981]
  127994348: 5S ribosomal RNA [K01981]
  127994349: 5S ribosomal RNA [K01981]
  127994350: 5S ribosomal RNA [K01981]
  127994351: 5S ribosomal RNA [K01981]
  127994352: 5S ribosomal RNA [K01981]
  127994353: 5S ribosomal RNA [K01981]
  127994354: 5S ribosomal RNA [K01981]
  127994355: 5S ribosomal RNA [K01981]
  127994356: 5S ribosomal RNA [K01981]
  127994357: 5S ribosomal RNA [K01981]
  127994358: 5S ribosomal RNA [K01981]
  127994359: 5S ribosomal RNA [K01981]
  127994360: 5S ribosomal RNA [K01981]
  127994361: 5S ribosomal RNA [K01981]
  127994362: 5S ribosomal RNA [K01981]
  127994363: 5S ribosomal RNA [K01981]
  127994364: 5S ribosomal RNA [K01981]
  127994365: 5S ribosomal RNA [K01981]
  127994366: 5S ribosomal RNA [K01981]
  127994367: 5S ribosomal RNA [K01981]
  127994369: 5S ribosomal RNA [K01981]
  127994370: 5S ribosomal RNA [K01981]
  127994371: 5S ribosomal RNA [K01981]
  127994372: 5S ribosomal RNA [K01981]
  127994373: 5S ribosomal RNA [K01981]
  127994374: 5S ribosomal RNA [K01981]
  127994375: 5S ribosomal RNA [K01981]
  127994376: 5S ribosomal RNA [K01981]
  127994377: 5S ribosomal RNA [K01981]
  127994378: 5S ribosomal RNA [K01981]
  127994379: 5S ribosomal RNA [K01981]
  127994380: 5S ribosomal RNA [K01981]
  127994381: 5S ribosomal RNA [K01981]
  127994382: 5S ribosomal RNA [K01981]
  127994383: 5S ribosomal RNA [K01981]
  127994384: 5S ribosomal RNA [K01981]
  127994385: 5S ribosomal RNA [K01981]
  127994386: 5S ribosomal RNA [K01981]
  127994387: 5S ribosomal RNA [K01981]
  127994388: 5S ribosomal RNA [K01981]
  127994389: 5S ribosomal RNA [K01981]
  127994390: 5S ribosomal RNA [K01981]
  127994391: 5S ribosomal RNA [K01981]
  127994392: 5S ribosomal RNA [K01981]
  127994393: 5S ribosomal RNA [K01981]
  127994395: 5S ribosomal RNA [K01981]
  127994396: 5S ribosomal RNA [K01981]
  127994397: 5S ribosomal RNA [K01981]
  127994398: 5S ribosomal RNA [K01981]
  127994399: 5S ribosomal RNA [K01981]
  127994400: 5S ribosomal RNA [K01981]
  127994401: 5S ribosomal RNA [K01981]
  127994402: 5S ribosomal RNA [K01981]
  127994403: 5S ribosomal RNA [K01981]
  127994404: 5S ribosomal RNA [K01981]
  127994406: 5S ribosomal RNA [K01981]
  127994407: 5S ribosomal RNA [K01981]
  127994408: 5S ribosomal RNA [K01981]
  127994409: 5S ribosomal RNA [K01981]
  127994410: 5S ribosomal RNA [K01981]
  127994412: 5S ribosomal RNA [K01981]
  127994413: 5S ribosomal RNA [K01981]
  127994414: 5S ribosomal RNA [K01981]
  127994415: 5S ribosomal RNA [K01981]
  127994416: 5S ribosomal RNA [K01981]
  127994417: 5S ribosomal RNA [K01981]
  127994418: 5S ribosomal RNA [K01981]
  127994419: 5S ribosomal RNA [K01981]
  127994420: 5S ribosomal RNA [K01981]
  127994421: 5S ribosomal RNA [K01981]
  127994422: 5S ribosomal RNA [K01981]
  127994423: 5S ribosomal RNA [K01981]
  127994424: 5S ribosomal RNA [K01981]
  127994425: 5S ribosomal RNA [K01981]
  127994426: 5S ribosomal RNA [K01981]
  127994427: 5S ribosomal RNA [K01981]
  127994428: 5S ribosomal RNA [K01981]
  127994429: 5S ribosomal RNA [K01981]
  127994430: 5S ribosomal RNA [K01981]
  127994431: 5S ribosomal RNA [K01981]
  127994432: 5S ribosomal RNA [K01981]
  127994433: 5S ribosomal RNA [K01981]
  127994434: 5S ribosomal RNA [K01981]
  127994435: 5S ribosomal RNA [K01981]
  127994436: 5S ribosomal RNA [K01981]
  127994438: 5S ribosomal RNA [K01981]
  127994439: 5S ribosomal RNA [K01981]
  127994440: 5S ribosomal RNA [K01981]
  127994441: 5S ribosomal RNA [K01981]
  127994442: 5S ribosomal RNA [K01981]
  127994443: 5S ribosomal RNA [K01981]
  127994444: 5S ribosomal RNA [K01981]
  127994445: 5S ribosomal RNA [K01981]
  127994446: 5S ribosomal RNA [K01981]
  127994447: 5S ribosomal RNA [K01981]
  127994448: 5S ribosomal RNA [K01981]
  127994449: 5S ribosomal RNA [K01981]
  127994450: 5S ribosomal RNA [K01981]
  127994451: 5S ribosomal RNA [K01981]
  127994452: 5S ribosomal RNA [K01981]
  127994454: 5S ribosomal RNA [K01981]
  127994455: 5S ribosomal RNA [K01981]
  127994456: 5S ribosomal RNA [K01981]
  127994457: 5S ribosomal RNA [K01981]
  127994458: 5S ribosomal RNA [K01981]
  127994459: 5S ribosomal RNA [K01981]
  127994460: 5S ribosomal RNA [K01981]
  127994461: 5S ribosomal RNA [K01981]
  127994462: 5S ribosomal RNA [K01981]
  127994463: 5S ribosomal RNA [K01981]
  127994464: 5S ribosomal RNA [K01981]
  127994465: 5S ribosomal RNA [K01981]
  127994466: 5S ribosomal RNA [K01981]
  127994467: 5S ribosomal RNA [K01981]
  127994468: 5S ribosomal RNA [K01981]
  127994470: 5S ribosomal RNA [K01981]
  127994471: 5S ribosomal RNA [K01981]
  127994472: 5S ribosomal RNA [K01981]
  127994473: 5S ribosomal RNA [K01981]
  127994474: 5S ribosomal RNA [K01981]
  127994475: 5S ribosomal RNA [K01981]
  127994476: 5S ribosomal RNA [K01981]
  127994477: 5S ribosomal RNA [K01981]
  127994478: 5S ribosomal RNA [K01981]
  127994479: 5S ribosomal RNA [K01981]
  127994480: 5S ribosomal RNA [K01981]
  127994481: 5S ribosomal RNA [K01981]
  127994482: 5S ribosomal RNA [K01981]
  127994483: 5S ribosomal RNA [K01981]
  127994484: 5S ribosomal RNA [K01981]
  127994485: 5S ribosomal RNA [K01981]
  127994486: 5S ribosomal RNA [K01981]
  127994487: 5S ribosomal RNA [K01981]
  127994488: 5S ribosomal RNA [K01981]
  127994489: 5S ribosomal RNA [K01981]
  127994490: 5S ribosomal RNA [K01981]
  127994491: 5S ribosomal RNA [K01981]
  127994492: 5S ribosomal RNA [K01981]
  127994493: 5S ribosomal RNA [K01981]
  127994494: 5S ribosomal RNA [K01981]
  127994495: 5S ribosomal RNA [K01981]
  127994496: 5S ribosomal RNA [K01981]
  127994497: 5S ribosomal RNA [K01981]
  127994498: 5S ribosomal RNA [K01981]
  127994499: 5S ribosomal RNA [K01981]
  127994501: 5S ribosomal RNA [K01981]
  127994502: 5S ribosomal RNA [K01981]
  127994503: 5S ribosomal RNA [K01981]
  127994504: 5S ribosomal RNA [K01981]
  127994505: 5S ribosomal RNA [K01981]
  127994506: 5S ribosomal RNA [K01981]
  127994507: 5S ribosomal RNA [K01981]
  127994508: 5S ribosomal RNA [K01981]
  127994509: 5S ribosomal RNA [K01981]
  127994510: 5S ribosomal RNA [K01981]
  127994511: 5S ribosomal RNA [K01981]
  127994512: 5S ribosomal RNA [K01981]
  127994513: 5S ribosomal RNA [K01981]
  127994514: 5S ribosomal RNA [K01981]
  127994515: 5S ribosomal RNA [K01981]
  127994516: 5S ribosomal RNA [K01981]
  127994517: 5S ribosomal RNA [K01981]
  127994518: 5S ribosomal RNA [K01981]
  127994519: 5S ribosomal RNA [K01981]
  127994520: 5S ribosomal RNA [K01981]
  127994521: 5S ribosomal RNA [K01981]
  127994522: 5S ribosomal RNA [K01981]
  127994523: 5S ribosomal RNA [K01981]
  127994524: 5S ribosomal RNA [K01981]
  127994525: 5S ribosomal RNA [K01981]
  127994527: 5S ribosomal RNA [K01981]
  127994528: 5S ribosomal RNA [K01981]
  127994529: 5S ribosomal RNA [K01981]
  127994530: 5S ribosomal RNA [K01981]
  127994531: 5S ribosomal RNA [K01981]
  127994532: 5S ribosomal RNA [K01981]
  127994533: 5S ribosomal RNA [K01981]
  127994534: 5S ribosomal RNA [K01981]
  127994535: 5S ribosomal RNA [K01981]
  127994536: 5S ribosomal RNA [K01981]
  127994537: 5S ribosomal RNA [K01981]
  127994538: 5S ribosomal RNA [K01981]
  127994539: 5S ribosomal RNA [K01981]
  127994540: 5S ribosomal RNA [K01981]
  127994541: 5S ribosomal RNA [K01981]
  127994542: 5S ribosomal RNA [K01981]
  127994543: 5S ribosomal RNA [K01981]
  127994544: 5S ribosomal RNA [K01981]
  127994545: 5S ribosomal RNA [K01981]
  127994546: 5S ribosomal RNA [K01981]
  127994547: 5S ribosomal RNA [K01981]
  127994548: 5S ribosomal RNA [K01981]
  127994549: 5S ribosomal RNA [K01981]
  127994550: 5S ribosomal RNA [K01981]
  127994551: 5S ribosomal RNA [K01981]
  127994553: 5S ribosomal RNA [K01981]
  127994554: 5S ribosomal RNA [K01981]
  127994555: 5S ribosomal RNA [K01981]
  127994556: 5S ribosomal RNA [K01981]
  127994557: 5S ribosomal RNA [K01981]
  127994558: 5S ribosomal RNA [K01981]
  127994559: 5S ribosomal RNA [K01981]
  127994560: 5S ribosomal RNA [K01981]
  127994561: 5S ribosomal RNA [K01981]
  127994562: 5S ribosomal RNA [K01981]
  127994564: 5S ribosomal RNA [K01981]
  127994565: 5S ribosomal RNA [K01981]
  127994566: 5S ribosomal RNA [K01981]
  127994567: 5S ribosomal RNA [K01981]
  127994568: 5S ribosomal RNA [K01981]
  127994570: 5S ribosomal RNA [K01981]
  127994571: 5S ribosomal RNA [K01981]
  127994572: 5S ribosomal RNA [K01981]
  127994573: 5S ribosomal RNA [K01981]
  127994574: 5S ribosomal RNA [K01981]
  127994575: 5S ribosomal RNA [K01981]
  127994576: 5S ribosomal RNA [K01981]
  127994577: 5S ribosomal RNA [K01981]
  127994578: 5S ribosomal RNA [K01981]
  127994579: 5S ribosomal RNA [K01981]
  127994580: 5S ribosomal RNA [K01981]
  127994581: 5S ribosomal RNA [K01981]
  127994582: 5S ribosomal RNA [K01981]
  127994583: 5S ribosomal RNA [K01981]
  127994584: 5S ribosomal RNA [K01981]
  127994586: 5S ribosomal RNA [K01981]
  127994587: 5S ribosomal RNA [K01981]
  127994588: 5S ribosomal RNA [K01981]
  127994589: 5S ribosomal RNA [K01981]
  127994590: 5S ribosomal RNA [K01981]
  127994591: 5S ribosomal RNA [K01981]
  127994592: 5S ribosomal RNA [K01981]
  127994593: 5S ribosomal RNA [K01981]
  127994594: 5S ribosomal RNA [K01981]
  127994595: 5S ribosomal RNA [K01981]
  127994596: 5S ribosomal RNA [K01981]
  127994597: 5S ribosomal RNA [K01981]
  127994598: 5S ribosomal RNA [K01981]
  127994599: 5S ribosomal RNA [K01981]
  127994600: 5S ribosomal RNA [K01981]
  127994602: 5S ribosomal RNA [K01981]
  127994603: 5S ribosomal RNA [K01981]
  127994604: 5S ribosomal RNA [K01981]
  127994605: 5S ribosomal RNA [K01981]
  127994606: 5S ribosomal RNA [K01981]
  127994607: 5S ribosomal RNA [K01981]
  127994608: 5S ribosomal RNA [K01981]
  127994609: 5S ribosomal RNA [K01981]
  127994610: 5S ribosomal RNA [K01981]
  127994611: 5S ribosomal RNA [K01981]
  127994612: 5S ribosomal RNA [K01981]
  127994613: 5S ribosomal RNA [K01981]
  127994614: 5S ribosomal RNA [K01981]
  127994615: 5S ribosomal RNA [K01981]
  127994616: 5S ribosomal RNA [K01981]
  127994617: 5S ribosomal RNA [K01981]
  127994618: 5S ribosomal RNA [K01981]
  127994619: 5S ribosomal RNA [K01981]
  127994620: 5S ribosomal RNA [K01981]
  127994621: 5S ribosomal RNA [K01981]
  127994622: 5S ribosomal RNA [K01981]
  127994623: 5S ribosomal RNA [K01981]
  127994624: 5S ribosomal RNA [K01981]
  127994625: 5S ribosomal RNA [K01981]
  127994626: 5S ribosomal RNA [K01981]
  127994628: 5S ribosomal RNA [K01981]
  127994629: 5S ribosomal RNA [K01981]
  127994630: 5S ribosomal RNA [K01981]
  127994631: 5S ribosomal RNA [K01981]
  127994632: 5S ribosomal RNA [K01981]
  127994633: 5S ribosomal RNA [K01981]
  127994634: 5S ribosomal RNA [K01981]
  127994635: 5S ribosomal RNA [K01981]
  127994636: 5S ribosomal RNA [K01981]
  127994637: 5S ribosomal RNA [K01981]
  127994638: 5S ribosomal RNA [K01981]
  127994639: 5S ribosomal RNA [K01981]
  127994640: 5S ribosomal RNA [K01981]
  127994641: 5S ribosomal RNA [K01981]
  127994642: 5S ribosomal RNA [K01981]
  127994644: 5S ribosomal RNA [K01981]
  127994645: 5S ribosomal RNA [K01981]
  127994646: 5S ribosomal RNA [K01981]
  127994647: 5S ribosomal RNA [K01981]
  127994648: 5S ribosomal RNA [K01981]
  127994649: 5S ribosomal RNA [K01981]
  127994650: 5S ribosomal RNA [K01981]
  127994651: 5S ribosomal RNA [K01981]
  127994652: 5S ribosomal RNA [K01981]
  127994653: 5S ribosomal RNA [K01981]
  127994654: 5S ribosomal RNA [K01981]
  127994655: 5S ribosomal RNA [K01981]
  127994656: 5S ribosomal RNA [K01981]
  127994657: 5S ribosomal RNA [K01981]
  127994658: 5S ribosomal RNA [K01981]
  127994659: 5S ribosomal RNA [K01981]
  127994660: 5S ribosomal RNA [K01981]
  127994661: 5S ribosomal RNA [K01981]
  127994662: 5S ribosomal RNA [K01981]
  127994663: 5S ribosomal RNA [K01981]
  127994664: 5S ribosomal RNA [K01981]
  127994665: 5S ribosomal RNA [K01981]
  127994666: 5S ribosomal RNA [K01981]
  127994667: 5S ribosomal RNA [K01981]
  127994668: 5S ribosomal RNA [K01981]
  127994670: 5S ribosomal RNA [K01981]
  127994671: 5S ribosomal RNA [K01981]
  127994672: 5S ribosomal RNA [K01981]
  127994673: 5S ribosomal RNA [K01981]
  127994674: 5S ribosomal RNA [K01981]
  127994675: 5S ribosomal RNA [K01981]
  127994676: 5S ribosomal RNA [K01981]
  127994677: 5S ribosomal RNA [K01981]
  127994678: 5S ribosomal RNA [K01981]
  127994679: 5S ribosomal RNA [K01981]
  127994680: 5S ribosomal RNA [K01981]
  127994681: 5S ribosomal RNA [K01981]
  127994682: 5S ribosomal RNA [K01981]
  127994683: 5S ribosomal RNA [K01981]
  127994684: 5S ribosomal RNA [K01981]
  127994686: 5S ribosomal RNA [K01981]
  127994687: 5S ribosomal RNA [K01981]
  127994688: 5S ribosomal RNA [K01981]
  127994689: 5S ribosomal RNA [K01981]
  127994690: 5S ribosomal RNA [K01981]
  127994691: 5S ribosomal RNA [K01981]
  127994692: 5S ribosomal RNA [K01981]
  127994693: 5S ribosomal RNA [K01981]
  127994694: 5S ribosomal RNA [K01981]
  127994695: 5S ribosomal RNA [K01981]
  127994696: 5S ribosomal RNA [K01981]
  127994697: 5S ribosomal RNA [K01981]
  127994698: 5S ribosomal RNA [K01981]
  127994699: 5S ribosomal RNA [K01981]
  127994700: 5S ribosomal RNA [K01981]
  127994702: 5S ribosomal RNA [K01981]
  127994703: 5S ribosomal RNA [K01981]
  127994704: 5S ribosomal RNA [K01981]
  127994705: 5S ribosomal RNA [K01981]
  127994706: 5S ribosomal RNA [K01981]
  127994707: 5S ribosomal RNA [K01981]
  127994708: 5S ribosomal RNA [K01981]
  127994709: 5S ribosomal RNA [K01981]
  127994710: 5S ribosomal RNA [K01981]
  127994711: 5S ribosomal RNA [K01981]
  127994712: 5S ribosomal RNA [K01981]
  127994713: 5S ribosomal RNA [K01981]
  127994714: 5S ribosomal RNA [K01981]
  127994715: 5S ribosomal RNA [K01981]
  127994716: 5S ribosomal RNA [K01981]
  127994717: 5S ribosomal RNA [K01981]
  127994718: 5S ribosomal RNA [K01981]
  127994719: 5S ribosomal RNA [K01981]
  127994720: 5S ribosomal RNA [K01981]
  127994721: 5S ribosomal RNA [K01981]
  127994723: 5S ribosomal RNA [K01981]
  127994724: 5S ribosomal RNA [K01981]
  127994725: 5S ribosomal RNA [K01981]
  127994726: 5S ribosomal RNA [K01981]
  127994727: 5S ribosomal RNA [K01981]
  127994728: 5S ribosomal RNA [K01981]
  127994729: 5S ribosomal RNA [K01981]
  127994730: 5S ribosomal RNA [K01981]
  127994731: 5S ribosomal RNA [K01981]
  127994732: 5S ribosomal RNA [K01981]
  127994733: 5S ribosomal RNA [K01981]
  127994734: 5S ribosomal RNA [K01981]
  127994735: 5S ribosomal RNA [K01981]
  127994736: 5S ribosomal RNA [K01981]
  127994737: 5S ribosomal RNA [K01981]
  127994738: 5S ribosomal RNA [K01981]
  127994739: 5S ribosomal RNA [K01981]
  127994740: 5S ribosomal RNA [K01981]
  127994741: 5S ribosomal RNA [K01981]
  127994742: 5S ribosomal RNA [K01981]
  127994743: 5S ribosomal RNA [K01981]
  127994744: 5S ribosomal RNA [K01981]
  127994745: 5S ribosomal RNA [K01981]
  127994746: 5S ribosomal RNA [K01981]
  127994747: 5S ribosomal RNA [K01981]
  127994748: 5S ribosomal RNA [K01981]
  127994749: 5S ribosomal RNA [K01981]
  127994750: 5S ribosomal RNA [K01981]
  127994751: 5S ribosomal RNA [K01981]
  127994752: 5S ribosomal RNA [K01981]
  127994753: 5S ribosomal RNA [K01981]
  127994754: 5S ribosomal RNA [K01981]
  127994755: 5S ribosomal RNA [K01981]
  127994756: 5S ribosomal RNA [K01981]
  127994757: 5S ribosomal RNA [K01981]
  127994758: 5S ribosomal RNA [K01981]
  127994759: 5S ribosomal RNA [K01981]
  127994760: 5S ribosomal RNA [K01981]
  127994761: 5S ribosomal RNA [K01981]
  127994762: 5S ribosomal RNA [K01981]
  127994763: 5S ribosomal RNA [K01981]
  127994764: 5S ribosomal RNA [K01981]
  127994765: 5S ribosomal RNA [K01981]
  127994766: 5S ribosomal RNA [K01981]
  127994767: 5S ribosomal RNA [K01981]
  127994768: 5S ribosomal RNA [K01981]
  127994769: 5S ribosomal RNA [K01981]
  127994770: 5S ribosomal RNA [K01981]
  127994771: 5S ribosomal RNA [K01981]
  127994772: 5S ribosomal RNA [K01981]
  127994773: 5S ribosomal RNA [K01981]
  127994774: 5S ribosomal RNA [K01981]
  127994775: 5S ribosomal RNA [K01981]
  127994776: 5S ribosomal RNA [K01981]
  127994777: 5S ribosomal RNA [K01981]
  127994778: 5S ribosomal RNA [K01981]
  127994779: 5S ribosomal RNA [K01981]
  127994780: 5S ribosomal RNA [K01981]
  127994781: 5S ribosomal RNA [K01981]
  127994782: 5S ribosomal RNA [K01981]
  127994783: 5S ribosomal RNA [K01981]
  127994784: 5S ribosomal RNA [K01981]
  127994785: 5S ribosomal RNA [K01981]
  127994786: 5S ribosomal RNA [K01981]
  127994787: 5S ribosomal RNA [K01981]
  127994788: 5S ribosomal RNA [K01981]
  127994789: 5S ribosomal RNA [K01981]
  127994790: 5S ribosomal RNA [K01981]
  127994791: 5S ribosomal RNA [K01981]
  127994792: 5S ribosomal RNA [K01981]
  127994793: 5S ribosomal RNA [K01981]
  127994794: 5S ribosomal RNA [K01981]
  127994795: 5S ribosomal RNA [K01981]
  127994796: 5S ribosomal RNA [K01981]
  127994797: 5S ribosomal RNA [K01981]
  127994798: 5S ribosomal RNA [K01981]
  127994799: 5S ribosomal RNA [K01981]
  127994800: 5S ribosomal RNA [K01981]
  127994801: 5S ribosomal RNA [K01981]
  127994802: 5S ribosomal RNA [K01981]
